Lysine biosynthesis - Triticum aestivum (bread wheat)
KEGG pathway taes00300
Organism: Triticum aestivum (bread wheat) (Eukaryotes > Plants > Monocots > Grass family)
Derived from the reference map by orthology, which does not show that the pathway is active here.
Class: Metabolism > Amino acid metabolism

## Lysine biosynthesis, DAP aminotransferase pathway, aspartate => lysine (module M00527, complete in this genome)
Step 1: L-Aspartate => 4-Phospho-L-aspartate. ATP + L-Aspartate <=> ADP + 4-Phospho-L-aspartate (R00480, EC 2.7.2.4). Catalysed by aspartate kinase: 123063199, 123072106, 123080390, 123084075, 123084076, 123087631, 123114304, 123114323, 123123463, 123123794, 123162605; bifunctional aspartokinase / homoserine dehydrogenase 1: 123103441, 123111639, 123121084.
Step 2: 4-Phospho-L-aspartate => L-Aspartate 4-semialdehyde. L-Aspartate 4-semialdehyde + Orthophosphate + NADP+ <=> 4-Phospho-L-aspartate + NADPH + H+ (R02291, EC 1.2.1.11). Catalysed by aspartate-semialdehyde dehydrogenase: 123105106, 123113398, 123122915.
Step 3: L-Aspartate 4-semialdehyde => (2S,4S)-4-Hydroxy-2,3,4,5-tetrahydrodipicolinate. L-Aspartate 4-semialdehyde + Pyruvate <=> (2S,4S)-4-Hydroxy-2,3,4,5-tetrahydrodipicolinate + H2O (R10147, EC 4.3.3.7). Catalysed by 4-hydroxy-tetrahydrodipicolinate synthase: 123054920, 123190014, 123190770, 543217, 543218.
Step 4: (2S,4S)-4-Hydroxy-2,3,4,5-tetrahydrodipicolinate => 2,3,4,5-Tetrahydrodipicolinate. 2,3,4,5-Tetrahydrodipicolinate + NAD+ + H2O <=> (2S,4S)-4-Hydroxy-2,3,4,5-tetrahydrodipicolinate + NADH + H+ (R04198, EC 1.17.1.8). Catalysed by 4-hydroxy-tetrahydrodipicolinate reductase: 123038620, 123085178, 123092781, 123098079, 123112068, 123180471. Alternatively: 2,3,4,5-Tetrahydrodipicolinate + NADP+ + H2O <=> (2S,4S)-4-Hydroxy-2,3,4,5-tetrahydrodipicolinate + NADPH + H+ (R04199, EC 1.17.1.8). Catalysed by 4-hydroxy-tetrahydrodipicolinate reductase: 123038620, 123085178, 123092781, 123098079, 123112068, 123180471.
Step 5: 2,3,4,5-Tetrahydrodipicolinate <=> LL-2,6-Diaminoheptanedioate. LL-2,6-Diaminoheptanedioate + 2-Oxoglutarate <=> 2,3,4,5-Tetrahydrodipicolinate + L-Glutamate + H2O (R07613, EC 2.6.1.83). Catalysed by LL-diaminopimelate aminotransferase: 123084961, 123085627, 123092398, 123093135, 123097720, 123098411, 123154437, 123160557, 123167155.
Step 6: LL-2,6-Diaminoheptanedioate <=> meso-2,6-Diaminoheptanedioate (R02735, EC 5.1.1.7). Catalysed by diaminopimelate epimerase: 123102524, 123110705, 123119712.
Step 7: meso-2,6-Diaminoheptanedioate => L-Lysine. meso-2,6-Diaminoheptanedioate <=> L-Lysine + CO2 (R00451, EC 4.1.1.20). Catalysed by diaminopimelate decarboxylase: 123132276, 123136321, 123143836.

## Further reactions
* L-Homoserine <=> L-Aspartate 4-semialdehyde. L-Homoserine + NAD+ <=> L-Aspartate 4-semialdehyde + NADH + H+ (R01773, EC 1.1.1.3). Catalysed by homoserine dehydrogenase: 123103119, 123111311, 123120420; bifunctional aspartokinase / homoserine dehydrogenase 1: 123103441, 123111639, 123121084.
* L-Homoserine <=> L-Aspartate 4-semialdehyde. L-Homoserine + NADP+ <=> L-Aspartate 4-semialdehyde + NADPH + H+ (R01775, EC 1.1.1.3). Catalysed by homoserine dehydrogenase: 123103119, 123111311, 123120420; bifunctional aspartokinase / homoserine dehydrogenase 1: 123103441, 123111639, 123121084.

## Compounds on the reference map, across all species
Acetyl-CoA; 2-Oxoglutarate; L-Lysine; L-Aspartate; L-Homoserine; 2-Oxoadipate; L-Aspartate 4-semialdehyde; N6-(L-1,3-Dicarboxypropyl)-L-lysine; LL-2,6-Diaminoheptanedioate; meso-2,6-Diaminoheptanedioate; L-2-Aminoadipate; (R)-2-Hydroxybutane-1,2,4-tricarboxylate; 4-Phospho-L-aspartate; L-2-Amino-6-oxoheptanedioate; 2,3,4,5-Tetrahydrodipicolinate; (Z)-But-1-ene-1,2,4-tricarboxylate; L-2-Aminoadipate 6-semialdehyde; N6-Acetyl-LL-2,6-diaminoheptanedioate; N-Succinyl-LL-2,6-diaminoheptanedioate; N-Succinyl-2-L-amino-6-oxoheptanedioate; UDP-N-acetylmuramoyl-L-alanyl-gamma-D-glutamyl-meso-2,6-diaminopimelate; UDP-N-acetylmuramoyl-L-alanyl-D-glutamyl-6-carboxy-L-lysyl-D-alanyl-D-alanine; alpha-Aminoadipoyl-S-acyl enzyme; N-Acetyl-L-2-amino-6-oxopimelate; L-2-Aminoadipate adenylate; Homoisocitrate; L-Pyrrolysine; LysW-gamma-L-alpha-aminoadipate; LysW-gamma-L-alpha-aminoadipyl 6-phosphate; LysW-gamma-L-alpha-aminoadipate 6-semialdehyde; LysW-gamma-L-lysine; (2S,4S)-4-Hydroxy-2,3,4,5-tetrahydrodipicolinate; (2R,3R)-3-Methylornithine; (2R,3R)-3-Methylornithinyl-N6-lysine; (2R,3R)-3-Methylglutamyl-5-semialdehyde-N6-lysine

## Modules complete in this genome
* Lysine biosynthesis, DAP aminotransferase pathway, aspartate => lysine (M00527)

## Related pathways
* Glycolysis / Gluconeogenesis; Citrate cycle (TCA cycle); Alanine, aspartate and glutamate metabolism; Glycine, serine and threonine metabolism; Lysine degradation; Pyruvate metabolism; Tropane, piperidine and pyridine alkaloid biosynthesis
